Transport, extracellular in Desulfotomaculum intricatum NBRC 109411
Subsystem of EMBL GEMs Desulfotomaculum intricatum NBRC 109411, a genome-scale metabolic model of Desulfotomaculum intricatum NBRC 109411. It holds 27 reactions and 14 genes.
The model file names no subsystems; reactions are grouped by the subsystem or pathway that their identifiers have in BiGG, VMH, KEGG or MetaCyc, so a group may be only a fragment of its pathway.

- Acetoacetate [extracellular space] + H+ [extracellular space] ⇌ Acetoacetate [cytosol] + H+ [cytosol]. Acetoacetate transport via proton symport, no gene assigned.
- Acetaldehyde [extracellular space] ⇌ Acetaldehyde [cytosol]. Acetaldehyde reversible transport, spontaneous (no gene).
- L-Alanine [extracellular space] + H+ [extracellular space] ⇌ L-Alanine [cytosol] + H+ [cytosol]. L alanine reversible transport via proton symport, encoded by WP_066638891.1.
- L-Alanine [extracellular space] + Sodium [extracellular space] → L-Alanine [cytosol] + Sodium [cytosol]. Alanine-Sodium symporter, encoded by WP_066638891.1.
- L-Arginine [extracellular space] + H+ [extracellular space] → L-Arginine [cytosol] + H+ [cytosol]. L arganine reversible transport via proton symport, encoded by WP_066639152.1.
- Benzoate [extracellular space] ⇌ Benzoate [cytosol]. Benzoate transport (diffusion), spontaneous (no gene).
- 1,5-Diaminopentane [cytosol] + H+ [extracellular space] + L-Lysine [extracellular space] → H+ [cytosol] + L-Lysine [cytosol] + 1,5-Diaminopentane [extracellular space]. Lysine/Cadaverine antiporter, no gene assigned.
- CO2 [extracellular space] ⇌ CO2 [cytosol]. CO2 transporter via diffusion, spontaneous (no gene).
- ATP [cytosol] + H2O [cytosol] + Meso-2,6-Diaminoheptanedioate [extracellular space] → Meso-2,6-Diaminoheptanedioate [cytosol] + ADP [cytosol] + H+ [cytosol] + Phosphate [cytosol]. M-diaminopimelic acid ABC transport, no gene assigned.
- Ethanolamine [extracellular space] ⇌ Ethanolamine [cytosol]. Ethanolamine transport via diffusion  extracellular, no gene assigned.
- Glycine [extracellular space] + H+ [extracellular space] ⇌ Glycine [cytosol] + H+ [cytosol]. Glycine reversible transport via proton symport, encoded by WP_066638891.1.
- Guanine [extracellular space] + H+ [extracellular space] → Guanine [cytosol] + H+ [cytosol]. Guanine reversible transport via proton symport, encoded by WP_066637186.1.
- H2O [extracellular space] ⇌ H2O [cytosol]. H2O transport via diffusion, spontaneous (no gene).
- Hydrogen sulfide [extracellular space] ⇌ Hydrogen sulfide [cytosol]. H2St, spontaneous (no gene).
- H+ [extracellular space] + Hypoxanthine [extracellular space] → H+ [cytosol] + Hypoxanthine [cytosol]. Hypoxanthine reversible transport via proton symport, encoded by WP_066637186.1.
- H+ [extracellular space] + Potassium [extracellular space] → H+ [cytosol] + Potassium [cytosol]. Potassium reversible transport  via proton symport, encoded by WP_066634663.1 or WP_066636284.1 or (WP_066636284.1 and WP_066636287.1).
- H+ [extracellular space] + L-Methionine [extracellular space] ⇌ H+ [cytosol] + L-Methionine [cytosol]. L methionine reversible transport via proton symport, no gene assigned.
- Sodium [cytosol] + H+ [extracellular space] → H+ [cytosol] + Sodium [extracellular space]. Sodium proton antiporter  HNA is 11, encoded by WP_066637697.1 or WP_066638456.1.
- 2 Sodium [cytosol] + 3 H+ [extracellular space] → 3 H+ [cytosol] + 2 Sodium [extracellular space]. Sodium proton antiporter (H:NA is 1.5), encoded by WP_066634642.1.
- Ammonium [extracellular space] ⇌ Ammonium [cytosol]. Ammonia reversible transport, spontaneous (no gene).
- O2 [extracellular space] ⇌ O2 [cytosol]. O2 transport  diffusion, spontaneous (no gene).
- H+ [extracellular space] + Phosphate [extracellular space] ⇌ H+ [cytosol] + Phosphate [cytosol]. Phosphate reversible transport via symport, encoded by WP_066634641.1 or WP_066638949.1.
- Sodium [extracellular space] + (R)-Pantothenate [extracellular space] ⇌ Sodium [cytosol] + (R)-Pantothenate [cytosol]. Pantothenate sodium symporter, encoded by WP_066634093.1.
- H+ [extracellular space] + L-Proline [extracellular space] ⇌ H+ [cytosol] + L-Proline [cytosol]. L proline reversible transport via proton symport, encoded by WP_066633586.1 or WP_066634093.1.
- Spermidine [cytosol] + H+ [extracellular space] → H+ [cytosol] + Spermidine [extracellular space]. Spermidine transport out via proton antiport, encoded by WP_066633528.1.
- H+ [extracellular space] + Thiamin [extracellular space] → H+ [cytosol] + Thiamin [cytosol]. Thiamine transport in via proton symport, no gene assigned.
- Urea [extracellular space] ⇌ Urea [cytosol]. Urea transport via facilitate diffusion, no gene assigned.